A KEGG organism pathway
Organism: Amycolatopsis orientalis (Prokaryotes > Bacteria > Actinomycetota > Amycolatopsis)
Genes are placed on KEGG's reference pathway by orthology. The organism may not use every step.

[Reaction sequence 1]
(1) L-Glutamate => 4-Aminobutanoate. L-Glutamate <=> 4-Aminobutanoate + CO2 (R00261, EC 4.1.1.15). Catalysed by glutamate decarboxylase: SD37_02390.
(2) 4-Aminobutanoate <=> Succinate semialdehyde. 4-Aminobutanoate + 2-Oxoglutarate <=> Succinate semialdehyde + L-Glutamate (R01648, EC 2.6.1.19). Catalysed by 4-aminobutyrate aminotransferase: SD37_40860, SD37_07060; 4-aminobutyrate aminotransferase / (S)-3-amino-2-methylpropionate transaminase / 5-aminovalerate transaminase: SD37_35250.
(3) Succinate semialdehyde => Succinate. Succinate semialdehyde + NAD+ + H2O <=> Succinate + NADH + H+ (R00713, EC 1.2.1.16). Catalysed by succinate-semialdehyde dehydrogenase / glutarate-semialdehyde dehydrogenase: SD37_07065, SD37_09845, gabD2 (SD37_13245), gabD2 (SD37_17495). Alternatively: Succinate semialdehyde + NADP+ + H2O <=> Succinate + NADPH + H+ (R00714, EC 1.2.1.16, 1.2.1.79). Catalysed by succinate-semialdehyde dehydrogenase / glutarate-semialdehyde dehydrogenase: SD37_07065, SD37_09845, gabD2.

[Further reactions]
L-Glutamate <=> Ammonia + 2-Oxoglutarate. L-Glutamate + NAD+ + H2O <=> 2-Oxoglutarate + Ammonia + NADH + H+ (R00243, EC 1.4.1.2, 1.4.1.3). Catalysed by glutamate dehydrogenase (NAD(P)+): SD37_19235; glutamate dehydrogenase: SD37_31610.
L-Glutamate <=> Ammonia + 2-Oxoglutarate. L-Glutamate + NADP+ + H2O <=> 2-Oxoglutarate + Ammonia + NADPH + H+ (R00248, EC 1.4.1.13, 1.4.1.3). Catalysed by glutamate dehydrogenase (NAD(P)+): SD37_19235; glutamate synthase (NADPH) large chain: SD37_27480, SD37_32680; glutamate synthase (NADPH) small chain: gltD (SD37_27475), gltD (SD37_32685).
L-Glutamine + 2-Oxoglutarate => L-Glutamate. 2 L-Glutamate + NADP+ <=> L-Glutamine + 2-Oxoglutarate + NADPH + H+ (R00114, EC 1.4.1.13). Catalysed by glutamate synthase (NADPH) large chain: SD37_27480, SD37_32680; glutamate synthase (NADPH) small chain: gltD.
L-Glutamate => L-Glutamine. ATP + L-Glutamate + Ammonia <=> ADP + Orthophosphate + L-Glutamine (R00253, EC 6.3.1.2). Catalysed by glutamine synthetase: SD37_29730, SD37_35080, SD37_35135, SD37_13915.
L-Glutamine => Ammonia + L-Glutamate. L-Glutamine + H2O <=> L-Glutamate + Ammonia (R00256, EC 3.5.1.2, 6.3.5.5). Catalysed by glutaminase: SD37_25600; carbamoyl-phosphate synthase large subunit: SD37_14745; carbamoyl-phosphate synthase small subunit: SD37_14740; phosphoribosylformylglycinamidine synthase subunit PurQ / glutaminase: SD37_01675.
L-Glutamine => Carbamoyl phosphate. 2 ATP + L-Glutamine + HCO3- + H2O <=> 2 ADP + Orthophosphate + L-Glutamate + Carbamoyl phosphate (R00575, EC 6.3.5.5). Catalysed by carbamoyl-phosphate synthase large subunit: SD37_14745; carbamoyl-phosphate synthase small subunit: SD37_14740.
L-Glutamine => D-Glucosamine 6-phosphate. L-Glutamine + D-Fructose 6-phosphate <=> L-Glutamate + D-Glucosamine 6-phosphate (R00768, EC 2.6.1.16). Catalysed by glutamine---fructose-6-phosphate transaminase (isomerizing): SD37_25945, SD37_37570, SD37_03620.
L-Glutamine => 5-Phosphoribosylamine. 5-Phosphoribosylamine + Diphosphate + L-Glutamate <=> L-Glutamine + 5-Phospho-alpha-D-ribose 1-diphosphate + H2O (R01072, EC 2.4.2.14). Catalysed by amidophosphoribosyltransferase: SD37_01750.
(S)-1-Pyrroline-5-carboxylate <=> L-Glutamate. (S)-1-Pyrroline-5-carboxylate + NAD+ + 2 H2O <=> L-Glutamate + NADH + H+ (R00707, EC 1.2.1.88). Catalysed by 1-pyrroline-5-carboxylate dehydrogenase: SD37_14340.
(S)-1-Pyrroline-5-carboxylate <=> L-Glutamate. (S)-1-Pyrroline-5-carboxylate + NADP+ + 2 H2O <=> L-Glutamate + NADPH + H+ (R00708, EC 1.2.1.88). Catalysed by 1-pyrroline-5-carboxylate dehydrogenase: SD37_14340.
Pyruvate => L-Alanine. L-Alanine + NAD+ + H2O <=> Pyruvate + Ammonia + NADH + H+ (R00396, EC 1.4.1.1). Catalysed by alanine dehydrogenase: SD37_06870.
L-Alanine => Pyruvate. L-Alanine + Glyoxylate <=> Pyruvate + Glycine (R00369, EC 2.6.1.44). Catalysed by alanine-glyoxylate transaminase / serine-glyoxylate transaminase / serine-pyruvate transaminase: SD37_17675.
L-Aspartate <=> Oxaloacetate. L-Aspartate + 2-Oxoglutarate <=> Oxaloacetate + L-Glutamate (R00355, EC 2.6.1.1). Catalysed by aspartate aminotransferase: SD37_38085, SD37_16750.
L-Aspartate => Oxaloacetate. L-Aspartate + H2O + Oxygen <=> Oxaloacetate + Ammonia + Hydrogen peroxide (R00357, EC 1.4.3.16). Catalysed by L-aspartate oxidase: SD37_27845.
L-Asparagine => L-Aspartate. L-Asparagine + H2O <=> L-Aspartate + Ammonia (R00485, EC 3.5.1.1). Catalysed by L-asparaginase: SD37_30085.
L-Aspartate => Fumarate. L-Aspartate <=> Fumarate + Ammonia (R00490, EC 4.3.1.1). Catalysed by aspartate ammonia-lyase: SD37_28305.
L-Aspartate <=> L-Asparagine. ATP + L-Aspartate + L-Glutamine + H2O <=> AMP + Diphosphate + L-Asparagine + L-Glutamate (R00578, EC 6.3.5.4). Catalysed by asparagine synthase (glutamine-hydrolysing): SD37_28035, SD37_29320, SD37_34255, SD37_38420, SD37_05285, SD37_10175, SD37_11020.
L-Aspartate => N6-(1,2-Dicarboxyethyl)-AMP. GTP + IMP + L-Aspartate <=> GDP + Orthophosphate + N6-(1,2-Dicarboxyethyl)-AMP (R01135, EC 6.3.4.4). Catalysed by adenylosuccinate synthase: SD37_01465, SD37_19095.
N6-(1,2-Dicarboxyethyl)-AMP => Fumarate. N6-(1,2-Dicarboxyethyl)-AMP <=> Fumarate + AMP (R01083, EC 4.3.2.2). Catalysed by adenylosuccinate lyase: SD37_01580.
L-Aspartate => N-Carbamoyl-L-aspartate. Carbamoyl phosphate + L-Aspartate <=> Orthophosphate + N-Carbamoyl-L-aspartate (R01397, EC 2.1.3.2). Catalysed by aspartate carbamoyltransferase catalytic subunit: SD37_14725.
L-Aspartate => N-(L-Arginino)succinate. ATP + L-Citrulline + L-Aspartate <=> AMP + Diphosphate + N-(L-Arginino)succinate (R01954, EC 6.3.4.5). Catalysed by argininosuccinate synthase: SD37_11360.
N-(L-Arginino)succinate => Fumarate. N-(L-Arginino)succinate <=> Fumarate + L-Arginine (R01086, EC 4.3.2.1). Catalysed by argininosuccinate lyase: SD37_24880.

Name of this pathway: Alanine, aspartate and glutamate metabolism - Amycolatopsis orientalis
KEGG pathway aori00250
Class: Metabolism > Amino acid metabolism

[Modules complete in this genome]
GABA (gamma-Aminobutyrate) shunt (M00027)
